Gut microbiome atlas model msp_0407: Riboflavin metabolism
Organism: unclassified Gemmiger (metagenomic species pangenome msp_0407)
4 reactions.
The model file names no subsystems; reactions are grouped by the subsystem or pathway that their identifiers have in BiGG, VMH, KEGG or MetaCyc, so a group may be only a fragment of its pathway.

reaction | equation | compartment | EC | gene rule | PMID
rxn05039: pyrimidine phosphatase | H2O + 5-Amino-6--5-phosphoribitylaminouracil → Phosphate + H+ + 4--1-D-Ribitylamino-5-aminouracil | cytosol | 3.1.3.- | - | -
rxn00122: ATP:FMN adenylyltransferase | ATP + FMN → PPi + FAD | cytosol | 2.7.7.2 | - | -
rxn00391: Riboflavin-5-phosphate phosphohydrolase (acid optimum) | H2O + FMN → Phosphate + H+ + Riboflavin | cytosol | 3.1.3.2 | - | -
rxn00392: ATP:riboflavin 5'-phosphotransferase | ATP + Riboflavin → ADP + FMN | cytosol | 2.7.1.26 | - | -